D-alanine biosynthesis in Ornithinimicrobium humiphilum

Class: Amino-acid biosynthesis. Proteins placed by automatic annotation (unreviewed entries).

Sub-pathway: D-alanine from L-alanine
Step 1 of 1: alanine racemase (EC 5.1.1.1). Genes: FB476_0630 (A0A543KL72)
  L-alanine = D-alanine [RHEA:20249]
